L-tryptophan degradation via kynurenine pathway in Xylaria grammica

Class: Amino-acid degradation. Proteins placed by automatic annotation (unreviewed entries).

Sub-pathway: L-kynurenine from L-tryptophan
Step 2 of 2: arylformamidase (EC 3.5.1.9). Genes: EKO27_g8011 (A0A439CY72)
  N-formyl-L-kynurenine + H2O = L-kynurenine + formate + H(+) [RHEA:13009]
